Protoheme biosynthesis in Chryseobacterium ureilyticum

Class: Porphyrin-containing compound metabolism. Proteins placed by automatic annotation (unreviewed entries).

Sub-pathway: protoheme from protoporphyrin-IX
Step 1 of 1: protoporphyrin ferrochelatase (EC 4.98.1.1); coproporphyrin ferrochelatase (EC 4.99.1.9). Genes: hemH (SAMN05421786_101716, A0A1N7KSP8), hemH (SAMN05421786_102262, A0A1N7M4D2)
  heme b + 2 H(+) = protoporphyrin IX + Fe(2+) [RHEA:22584]
  Fe-coproporphyrin III + 2 H(+) = coproporphyrin III + Fe(2+) [RHEA:49572]
